Pathway: Citrate cycle (TCA cycle) - Rothia mucilaginosa
KEGG pathway rmu00020
Organism: Rothia mucilaginosa (Prokaryotes > Bacteria > Actinomycetota > Rothia)
Derived from the reference map by orthology, which does not show that the pathway is active here.
Class: Metabolism > Carbohydrate metabolism

Citrate cycle, second carbon oxidation, 2-oxoglutarate => oxaloacetate (module M00011, complete in this genome):
(1) 2-Oxoglutarate + Enzyme N6-(lipoyl)lysine => [Dihydrolipoyllysine-residue succinyltransferase] S-succinyldihydrolipoyllysine. 2-Oxoglutarate + Thiamin diphosphate <=> 3-Carboxy-1-hydroxypropyl-ThPP + CO2 (R00621, EC 1.2.4.2). Catalysed by multifunctional 2-oxoglutarate metabolism enzyme: RMDY18_07110. Then: 3-Carboxy-1-hydroxypropyl-ThPP + Enzyme N6-(lipoyl)lysine <=> [Dihydrolipoyllysine-residue succinyltransferase] S-succinyldihydrolipoyllysine + Thiamin diphosphate (R03316, EC 1.2.4.2). Catalysed by multifunctional 2-oxoglutarate metabolism enzyme: RMDY18_07110. Alternatively: 2-Oxoglutarate + Enzyme N6-(lipoyl)lysine <=> [Dihydrolipoyllysine-residue succinyltransferase] S-succinyldihydrolipoyllysine + CO2 (R01700, EC 1.2.4.2). Catalysed by multifunctional 2-oxoglutarate metabolism enzyme: RMDY18_07110.
(2) [Dihydrolipoyllysine-residue succinyltransferase] S-succinyldihydrolipoyllysine <=> Succinyl-CoA + Enzyme N6-(dihydrolipoyl)lysine. Succinyl-CoA + Enzyme N6-(dihydrolipoyl)lysine <=> CoA + [Dihydrolipoyllysine-residue succinyltransferase] S-succinyldihydrolipoyllysine (R02570, EC 2.3.1.61). Catalysed by multifunctional 2-oxoglutarate metabolism enzyme: RMDY18_07110.
(3) Enzyme N6-(dihydrolipoyl)lysine <=> Enzyme N6-(lipoyl)lysine. Enzyme N6-(dihydrolipoyl)lysine + NAD+ <=> Enzyme N6-(lipoyl)lysine + NADH + H+ (R07618, EC 1.8.1.4). Catalysed by dihydrolipoyl dehydrogenase: RMDY18_07290.
(4) Succinyl-CoA <=> Succinate. ATP + Succinate + CoA <=> ADP + Orthophosphate + Succinyl-CoA (R00405, EC 6.2.1.5). Catalysed by succinyl-CoA synthetase alpha subunit: RMDY18_02710; succinyl-CoA synthetase beta subunit: RMDY18_02690.
(5) Succinate <=> Fumarate. Quinone + Succinate <=> Hydroquinone + Fumarate (R02164, EC 1.3.5.1). Catalysed by succinate dehydrogenase flavoprotein subunit: RMDY18_16430; succinate dehydrogenase iron-sulfur subunit: RMDY18_16420; succinate dehydrogenase cytochrome b subunit: RMDY18_16460; succinate dehydrogenase membrane anchor subunit: RMDY18_16450.
(6) Fumarate <=> (S)-Malate. (S)-Malate <=> Fumarate + H2O (R01082, EC 4.2.1.2). Catalysed by fumarate hydratase, class II: RMDY18_16160.
(7) (S)-Malate => Oxaloacetate. (S)-Malate + Quinone <=> Oxaloacetate + Hydroquinone (R00361, EC 1.1.5.4). Catalysed by malate dehydrogenase (quinone): RMDY18_07450.

Pyruvate oxidation, pyruvate => acetyl-CoA (module M00307, complete in this genome):
(1) Pyruvate + Thiamin diphosphate => 2-(alpha-Hydroxyethyl)thiamine diphosphate. Pyruvate + Thiamin diphosphate <=> 2-(alpha-Hydroxyethyl)thiamine diphosphate + CO2 (R00014, EC 1.2.4.1). Catalysed by pyruvate dehydrogenase E1 component: RMDY18_07900.
(2) 2-(alpha-Hydroxyethyl)thiamine diphosphate + Enzyme N6-(lipoyl)lysine <=> [Dihydrolipoyllysine-residue acetyltransferase] S-acetyldihydrolipoyllysine + Thiamin diphosphate (R03270, EC 1.2.4.1). Catalysed by pyruvate dehydrogenase E1 component: RMDY18_07900.
(3) [Dihydrolipoyllysine-residue acetyltransferase] S-acetyldihydrolipoyllysine <=> Acetyl-CoA + Enzyme N6-(dihydrolipoyl)lysine. Acetyl-CoA + Enzyme N6-(dihydrolipoyl)lysine <=> CoA + [Dihydrolipoyllysine-residue acetyltransferase] S-acetyldihydrolipoyllysine (R02569, EC 2.3.1.12). Catalysed by pyruvate dehydrogenase E2 component (dihydrolipoyllysine-residue acetyltransferase): RMDY18_07280.
* Alternative to steps 1-3: Pyruvate => Acetyl-CoA. Pyruvate + CoA + NAD+ <=> Acetyl-CoA + CO2 + NADH + H+ (R00209, EC 1.2.1.104). Catalysed by pyruvate dehydrogenase E1 component: RMDY18_07900; dihydrolipoyl dehydrogenase: RMDY18_07290; pyruvate dehydrogenase E2 component (dihydrolipoyllysine-residue acetyltransferase): RMDY18_07280.
(4) Enzyme N6-(dihydrolipoyl)lysine <=> Enzyme N6-(lipoyl)lysine. Reaction R07618 (RMDY18_07290), as in step 3 of module M00011.

Further reactions:
* Oxaloacetate => Phosphoenolpyruvate. GTP + Oxaloacetate <=> GDP + Phosphoenolpyruvate + CO2 (R00431, EC 4.1.1.32). Catalysed by phosphoenolpyruvate carboxykinase (GTP): RMDY18_17460.
* Oxaloacetate => Phosphoenolpyruvate. ITP + Oxaloacetate <=> IDP + Phosphoenolpyruvate + CO2 (R00726, EC 4.1.1.32). Catalysed by phosphoenolpyruvate carboxykinase (GTP): RMDY18_17460.

Modules complete in this genome:
* Citrate cycle, second carbon oxidation, 2-oxoglutarate => oxaloacetate (M00011)
* Gluconeogenesis, oxaloacetate => fructose-6P (M00003)
* Pyruvate oxidation, pyruvate => acetyl-CoA (M00307)
